Glutathione metabolism in Halosaccharopolyspora lacisalsi

Class: Sulfur metabolism. Proteins placed by automatic annotation (unreviewed entries).

Member: gamma-glutamyltransferase (EC 2.3.2.2); glutathione gamma-glutamate hydrolase (EC 3.4.19.13). Genes: FHX42_000875 (A0A839DTE1)
  an N-terminal (5-L-glutamyl)-[peptide] + an alpha-amino acid = 5-L-glutamyl amino acid + an N-terminal L-alpha-aminoacyl-[peptide] [RHEA:23904]
  glutathione + H2O = L-cysteinylglycine + L-glutamate [RHEA:28807]
  an S-substituted glutathione + H2O = an S-substituted L-cysteinylglycine + L-glutamate [RHEA:59468]
